Organism: Cetobacterium somerae CS2105-BJ, genome GCF_022430525.1 (Fusobacteriota); 10 of 12 orthologous groups of one pathway present.

- ModA, ABC-type molybdate transport system, periplasmic component (COG0725): MKD34_RS07400 (WP_240218910.1, 219 aa)
- ModB, ABC-type molybdate transport system, permease component (COG4149): MKD34_RS07405 (WP_240220097.1, 216 aa)
- MoaA, GTP 3',8-cyclase MoaA (COG2896; EC 4.1.99.22): MKD34_RS10905 (WP_240220281.1, 326 aa)
- MoaC, Molybdenum cofactor biosynthesis enzyme MoaC (COG0315; EC 4.6.1.17): MKD34_RS08410 (WP_023051092.1, 156 aa)
- MoaD, Molybdopterin synthase sulfur carrier subunit MoaD (COG1977; EC 2.8.1.12): MKD34_RS10960 (WP_240220315.1, 73 aa)
- MobA, Molybdopterin-guanine dinucleotide biosynthesis protein A (COG0746; EC 2.7.7.77): MKD34_RS10875 (WP_240220267.1, 194 aa), MKD34_RS11120 (WP_240220395.1, 364 aa), MKD34_RS12005 (WP_240220676.1, 361 aa)
- MobB, Molybdopterin-guanine dinucleotide biosynthesis adapter protein (COG1763): MKD34_RS11120 (WP_240220395.1, 364 aa), MKD34_RS12005 (WP_240220676.1, 361 aa)
- ThiF, Molybdopterin biosynthesis adenylyltransferase (COG0476; EC 2.7.7.80): MKD34_RS10965 (WP_240220318.1, 231 aa), MKD34_RS11460 (WP_240220527.1, 181 aa)
- MoeA, Molybdopterin Mo-transferase (COG0303; EC 2.10.1.1): MKD34_RS05425 (WP_240218602.1, 337 aa), MKD34_RS10815 (WP_240220225.1, 632 aa), MKD34_RS10820 (WP_240220228.1, 401 aa), MKD34_RS11115 (WP_240220393.1, 404 aa)
- MoaB, Molybdopterin adenylyltransferase MoaB/MogA (COG0521; EC 2.7.7.75): MKD34_RS04475 (WP_023050748.1, 167 aa)
Not found in this genome: ModC (COG4148), MoaE (COG0314)

Pathway or system: Molybdopterin biosynthesis.
